Organism: Nostoc punctiforme PCC 73102. Proteins placed by automatic annotation (unreviewed entries).

Member: UDP-glucose--hexose-1-phosphate uridylyltransferase (EC 2.7.7.12). Genes: Npun_F0208 (B2J4M4)
  alpha-D-galactose 1-phosphate + UDP-alpha-D-glucose = alpha-D-glucose 1-phosphate + UDP-alpha-D-galactose [RHEA:13989]
Member: UDP-glucose 4-epimerase (EC 5.1.3.2). Genes: Npun_F4853 (B2J048), Npun_F0222 (B2J4N8), Npun_R4141 (B2J7S4)
  UDP-alpha-D-glucose = UDP-alpha-D-galactose [RHEA:22168]

Pathway: galactose metabolism (carbohydrate metabolism) in Nostoc punctiforme PCC 73102.
